One subsystem of EMBL GEMs Streptomyces cinnamoneus ATCC 12686, a genome-scale metabolic model of Streptomyces cinnamoneus ATCC 12686: 11 reactions and 10 genes.
The model file names no subsystems; reactions are grouped by the subsystem or pathway that their identifiers have in BiGG, VMH, KEGG or MetaCyc, so a group may be only a fragment of its pathway.

1. Acetate kinase, EC 2.7.2.15
   Acetate + ATP <-> Acetyl phosphate + ADP  (cytosol)
   Genes: WP_071964127.1

2. Phosphotransacetylase, EC 2.3.1.8
   Acetyl-CoA + Phosphate <-> Acetyl phosphate + CoA  (cytosol)
   Genes: WP_071964126.1

3. Acetyl-CoA synthetase, EC 6.2.1.1
   Acetate + ATP + CoA -> Acetyl-CoA + AMP + Diphosphate  (cytosol)
   Genes: WP_071963868.1

4. Aldose reductase (acetol)
   Acetol + H+ + NADPH -> (S)-Propane-1,2-diol + NADP+  (cytosol)

5. Lactate racemase, EC 5.1.2.1
   L-Lactate <-> D-Lactate  (cytosol)

6. D-Lactaldehyde NAD+ oxidoreductase (glutathione-formylating)
   Reduced glutathione + D-Lactaldehyde + NAD+ <-> H+ + (R)-S-Lactoylglutathione + NADH  (cytosol)
   Genes: WP_071964487.1

7. Oxaloacetate decarboxylase, EC 4.1.1.3
   H+ + Oxaloacetate -> CO2 + Pyruvate  (cytosol)
   Genes: WP_071966716.1

8. Pyruvate flavodoxin oxidoreductase, EC 1.2.7.-, 1.2.7.1
   CoA + H+ + Pyruvate + Flavodoxin (oxidized) - obsolete -> Acetyl-CoA + CO2 + Flavodoxin (reduced) - obsolete  (cytosol)
   Genes: WP_071962850.1 and WP_071966290.1

9. Pyruvate decarboxylase, EC 4.1.1.1
   H+ + Pyruvate -> Acetaldehyde + CO2  (cytosol)
   Genes: WP_071961945.1

10. Alcohol dehydrogenase  reverse rxn  acetaldehyde   ethanol, EC 1.1.1.71
   Acetaldehyde + H+ + NADH -> Ethanol + NAD+  (cytosol)
   Genes: WP_071963138.1

11. Alcohol dehydrogenase (ethanol), EC 1.1.1.71
   Ethanol + NAD+ <-> Acetaldehyde + H+ + NADH  (cytosol)
   Genes: WP_071961945.1 or WP_071962775.1 or WP_071963138.1 or WP_071964487.1

Genes: WP_071964127.1, WP_071963868.1, WP_071963138.1, WP_071961945.1, WP_071962775.1, WP_071964487.1, WP_071966716.1, WP_071962850.1, WP_071966290.1, WP_071964126.1

Subsystem: Pyruvate metabolism